2754694.3 (emmamglass/ProbioticsAndWomensHealth): Nitrogen metabolism
Organism: Chryseobacterium manosquense
4 reactions and 6 genes.
The model file names no subsystems; reactions are grouped by the subsystem or pathway that their identifiers have in BiGG, VMH, KEGG or MetaCyc, so a group may be only a fragment of its pathway.
The model names genes by KEGG entries, such as csha:EG350_12220. These are probably homologs, not this organism's own genes.

- Carbamate + ATP ⇌ ADP + Carbamoylphosphate in the cytosol. ATP:carbamate phosphotransferase (EC 2.7.2.2), encoded by haxi:HAALTHF_04080n or csha:EG350_12220 or fba:FIC_01018.
- N2 + 16 H2O + 16 ATP + 8 Reducedferredoxin ⇌ 16 ADP + 16 Phosphate + 2 NH3 + 6 H+ + 8 Oxidizedferredoxin + H2 in the cytosol. reduced ferredoxin:dinitrogen oxidoreductase (ATP-hydrolysing) (EC 1.18.6.1), encoded by carg:RSJ17_18420.
- Nitrite + H+ + Cytochrome c2+ ⇌ NO + H2O + Cytochrome c3+ in the cytosol. Nitrite Reductase (No-Forming) (EC 1.7.2.1), encoded by emg:BBD33_16420 or jaj:EKL02_14025.
- Oxidized azurin + H2O + NO ⇌ Reduced azurin + H+ + Nitrite in the cytosol. Nitric-Oxide:Oxidized Azurin Oxidoreductase (EC 1.7.2.1), encoded by emg:BBD33_16420 or jaj:EKL02_14025.